A KEGG organism pathway
Organism: Proteus vulgaris (Prokaryotes > Bacteria > Enterobacteria > Proteus)
Genes are placed on KEGG's reference pathway by orthology. The organism may not use every step.

[Reaction sequence 1]
(1) Phosphoenolpyruvate + D-Erythrose 4-phosphate => 2-Dehydro-3-deoxy-D-arabino-heptonate 7-phosphate. Phosphoenolpyruvate + D-Erythrose 4-phosphate + H2O <=> 2-Dehydro-3-deoxy-D-arabino-heptonate 7-phosphate + Orthophosphate (R01826, EC 2.5.1.54). Catalysed by 3-deoxy-7-phosphoheptulonate synthase: CRN77_13845, CRN77_17610, CRN77_16960.
(2) 2-Dehydro-3-deoxy-D-arabino-heptonate 7-phosphate => 3-Dehydroquinate. 2-Dehydro-3-deoxy-D-arabino-heptonate 7-phosphate <=> 3-Dehydroquinate + Orthophosphate (R03083, EC 4.2.3.4). Catalysed by 3-dehydroquinate synthase: CRN77_04480.
(3) 3-Dehydroquinate <=> 3-Dehydroshikimate. 3-Dehydroquinate <=> 3-Dehydroshikimate + H2O (R03084, EC 4.2.1.10). Catalysed by 3-dehydroquinate dehydratase II: aroQ (CRN77_01600).
(4) 3-Dehydroshikimate <=> Shikimate. Shikimate + NADP+ <=> 3-Dehydroshikimate + NADPH + H+ (R02413, EC 1.1.1.25). Catalysed by shikimate dehydrogenase: CRN77_03205.
(5) Shikimate => Shikimate 3-phosphate. ATP + Shikimate <=> ADP + Shikimate 3-phosphate (R02412, EC 2.7.1.71). Catalysed by shikimate kinase: CRN77_04485, CRN77_17720.
(6) Shikimate 3-phosphate <=> 5-O-(1-Carboxyvinyl)-3-phosphoshikimate. Phosphoenolpyruvate + Shikimate 3-phosphate <=> Orthophosphate + 5-O-(1-Carboxyvinyl)-3-phosphoshikimate (R03460, EC 2.5.1.19). Catalysed by 3-phosphoshikimate 1-carboxyvinyltransferase: aroA (CRN77_16275).
(7) 5-O-(1-Carboxyvinyl)-3-phosphoshikimate => Chorismate. 5-O-(1-Carboxyvinyl)-3-phosphoshikimate <=> Chorismate + Orthophosphate (R01714, EC 4.2.3.5). Catalysed by chorismate synthase: CRN77_09895.

[Reaction sequence 2]
(1) Chorismate => Anthranilate. Chorismate + Ammonia <=> Anthranilate + Pyruvate + H2O (R00985, EC 4.1.3.27). Catalysed by anthranilate synthase component I: CRN77_13400; anthranilate synthase component II: CRN77_13405. Alternatively: Chorismate + L-Glutamine <=> Anthranilate + Pyruvate + L-Glutamate (R00986, EC 4.1.3.27). Catalysed by anthranilate synthase component I: CRN77_13400; anthranilate synthase component II: CRN77_13405.
(2) Anthranilate <=> N-(5-Phospho-D-ribosyl)anthranilate. N-(5-Phospho-D-ribosyl)anthranilate + Diphosphate <=> Anthranilate + 5-Phospho-alpha-D-ribose 1-diphosphate (R01073, EC 2.4.2.18). Catalysed by anthranilate phosphoribosyltransferase: trpD (CRN77_13410).
(3) N-(5-Phospho-D-ribosyl)anthranilate <=> 1-(2-Carboxyphenylamino)-1-deoxy-D-ribulose 5-phosphate (R03509, EC 5.3.1.24). Catalysed by indole-3-glycerol phosphate synthase / phosphoribosylanthranilate isomerase: CRN77_13415.
(4) 1-(2-Carboxyphenylamino)-1-deoxy-D-ribulose 5-phosphate <=> Indoleglycerol phosphate. 1-(2-Carboxyphenylamino)-1-deoxy-D-ribulose 5-phosphate <=> Indoleglycerol phosphate + CO2 + H2O (R03508, EC 4.1.1.48). Catalysed by indole-3-glycerol phosphate synthase / phosphoribosylanthranilate isomerase: CRN77_13415.
(5) Indoleglycerol phosphate <=> L-Tryptophan. L-Serine + Indoleglycerol phosphate <=> L-Tryptophan + D-Glyceraldehyde 3-phosphate + H2O (R02722, EC 4.2.1.20). Catalysed by tryptophan synthase alpha chain: CRN77_13425; tryptophan synthase beta chain: trpB (CRN77_13420).

[Reaction sequence 3]
(1) Chorismate <=> Prephenate (R01715, EC 5.4.99.5). Catalysed by chorismate mutase / prephenate dehydratase: pheA (CRN77_17595); chorismate mutase / prephenate dehydrogenase: tyrA (CRN77_17605).
(2) Prephenate => Phenylpyruvate. Prephenate <=> Phenylpyruvate + H2O + CO2 (R01373, EC 4.2.1.51). Catalysed by chorismate mutase / prephenate dehydratase: pheA.
(3) Phenylpyruvate <=> L-Phenylalanine. L-Phenylalanine + 2-Oxoglutarate <=> Phenylpyruvate + L-Glutamate (R00694, EC 2.6.1.1, 2.6.1.57, 2.6.1.9). Catalysed by aspartate aminotransferase: CRN77_16180; histidinol-phosphate aminotransferase: CRN77_16520, CRN77_11755; aromatic-amino-acid transaminase: CRN77_05905.

[Reaction sequence 4]
(1) Chorismate <=> Prephenate. Reaction R01715 (pheA, tyrA), as in step 1 of reaction sequence 3.
(2) Prephenate <=> 3-(4-Hydroxyphenyl)pyruvate. Prephenate + NAD+ <=> 3-(4-Hydroxyphenyl)pyruvate + CO2 + NADH + H+ (R01728, EC 1.3.1.12). Catalysed by chorismate mutase / prephenate dehydrogenase: tyrA.
(3) 3-(4-Hydroxyphenyl)pyruvate <=> L-Tyrosine. L-Tyrosine + 2-Oxoglutarate <=> 3-(4-Hydroxyphenyl)pyruvate + L-Glutamate (R00734, EC 2.6.1.1, 2.6.1.57, 2.6.1.9). Catalysed by aspartate aminotransferase: CRN77_16180; histidinol-phosphate aminotransferase: CRN77_16520, CRN77_11755; aromatic-amino-acid transaminase: CRN77_05905.

[Further reactions]
  Prephenate => L-Arogenate. Oxaloacetate + L-Arogenate <=> L-Aspartate + Prephenate (R01731, EC 2.6.1.57). Catalysed by aromatic-amino-acid transaminase: CRN77_05905.
  L-Arogenate => L-Phenylalanine. L-Arogenate <=> L-Phenylalanine + H2O + CO2 (R00691, EC 4.2.1.51). Catalysed by chorismate mutase / prephenate dehydratase: pheA.
  Indoleglycerol phosphate <=> Indole. Indoleglycerol phosphate <=> Indole + D-Glyceraldehyde 3-phosphate (R02340, EC 4.2.1.20). Catalysed by tryptophan synthase alpha chain: CRN77_13425; tryptophan synthase beta chain: trpB.
  Indole => L-Tryptophan. L-Serine + Indole <=> L-Tryptophan + H2O (R00674, EC 4.2.1.20). Catalysed by tryptophan synthase alpha chain: CRN77_13425; tryptophan synthase beta chain: trpB.

This pathway is Phenylalanine, tyrosine and tryptophan biosynthesis - Proteus vulgaris.
KEGG pathway pvg00400
Class: Metabolism > Amino acid metabolism

[Modules complete in this genome]
  Shikimate pathway, phosphoenolpyruvate + erythrose-4P => chorismate (M00022)
  Tryptophan biosynthesis, chorismate => tryptophan (M00023)
  Phenylalanine biosynthesis, chorismate => phenylpyruvate => phenylalanine (M00024)
  Tyrosine biosynthesis, chorismate => HPP => tyrosine (M00025)
